Pathway: Virion - Human immunodeficiency virus - Nematolebias whitei (Rio pearlfish)
KEGG pathway nwh03260
Organism: Nematolebias whitei (Rio pearlfish) (Eukaryotes > Animals > Fishes > other Teleostei)
The steps and any description are KEGG's general ones. This genome's genes are matched to them by orthology.
Class: Genetic Information Processing > Information processing in viruses

[Genes]
- 119410177: probable C-C chemokine receptor type 3 [K04180]
- 119414381: C-X-C chemokine receptor type 4-like [K04189]
- 119418827: C-X-C chemokine receptor type 4-like [K04189]
- cd4-1 (119409696): CD4-1 molecule [K06454]
